Organism: Pseudorhodoferax soli. Proteins placed by automatic annotation (unreviewed entries).

Sub-pathway: 2-oxobutanoate from L-threonine
Step 1 of 1: threonine ammonia-lyase (EC 4.3.1.19). Genes: ilvA (DES41_102514, A0A368Y1Q0)
  L-threonine = 2-oxobutanoate + NH4(+) [RHEA:22108]

Sub-pathway: L-isoleucine from 2-oxobutanoate
Step 1 of 4: acetolactate synthase (EC 2.2.1.6). Genes: DES41_109204 (A0A368XHK1), DES41_103316 (A0A368XX98), DES41_103315 (A0A368XZ39)
  2 pyruvate + H(+) = (2S)-2-acetolactate + CO2 [RHEA:25249]
Step 2 of 4: ketol-acid reductoisomerase (NADP(+)) (EC 1.1.1.86); ketol-acid reductoisomerase [NAD(P)(+)] (EC 1.1.1.383). Genes: ilvC (DES41_107183, A0A368XL10), ilvC (DES41_103317, A0A368XXJ5)
  (2R)-2,3-dihydroxy-3-methylbutanoate + NADP(+) = (2S)-2-acetolactate + NADPH + H(+) [RHEA:22068]
  (2R,3R)-2,3-dihydroxy-3-methylpentanoate + NADP(+) = (S)-2-ethyl-2-hydroxy-3-oxobutanoate + NADPH + H(+) [RHEA:13493]
Step 3 of 4: dihydroxy-acid dehydratase (EC 4.2.1.9). Genes: ilvD (DES41_108357, A0A368XK04)
  (2R)-2,3-dihydroxy-3-methylbutanoate = 3-methyl-2-oxobutanoate + H2O [RHEA:24809]
  (2R,3R)-2,3-dihydroxy-3-methylpentanoate = (S)-3-methyl-2-oxopentanoate + H2O [RHEA:27694]
Step 4 of 4: branched-chain-amino-acid transaminase (EC 2.6.1.42). Genes: ilvE (DES41_104533, A0A368XUS5)
  L-leucine + 2-oxoglutarate = 4-methyl-2-oxopentanoate + L-glutamate [RHEA:18321]
  L-isoleucine + 2-oxoglutarate = (S)-3-methyl-2-oxopentanoate + L-glutamate [RHEA:24801]
  L-valine + 2-oxoglutarate = 3-methyl-2-oxobutanoate + L-glutamate [RHEA:24813]

Pathway: L-isoleucine biosynthesis (amino-acid biosynthesis) in Pseudorhodoferax soli.
